Regulation of sister chromatid separation at the metaphase-anaphase transition
Organism: Equus caballus. WikiPathways WP4240.
This pathway was inferred from Homo sapiens pathway WP4240.gpml (WP4240_r137090) with a 100.0% conversion rate.
Classified as: cell cycle pathway, mitotic

In prometaphase, highly condensed chromosomes establish bipolar attachments to the mitotic spindle. Unattached or mal-orientated chromosomes generate a signal to delay the onset of anaphase until all pairs of sister chromatids are properly aligned on the metaphase plate. This signal is transduced by a relay of spindle-checkpoint proteins, including MAD1, MAD2, BUB1, BUBR1, BUB3 and centrosome protein E (CENPE), which inhibits cell division cycle 20 (CDC20)-mediated activation of an E3 ubiquitin ligase, the anaphase promoting complex/cyclosome (APC/C). Following attachment and alignment of all the chromosomes at metaphase, the checkpoint signal is silenced and APC/C initiates the ubiquitin-dependent degradation of securin and activation of separase. Separase in turn cleaves a multiprotein complex termed cohesin, which creates physical links between sister chromatids to initiate anaphase.
This process may be of interest in colorectal cancer, specifically in terms of the chromosome instability phenotype, which could result from defects in pathways that ensure accurate chromosome segregation. Protein phosphorylation sites were added based on information from PhosphoSitePlus (R), www.phosphosite.org.

Adapted from Pino et al.

Proteins on this pathway have targeted assays available via the CPTAC Assay Portal.

Steps of the pathway:
- (MAD1L1, MAD2L1, BUB1, BUB1B, BUB3, CENPE) -| CDC20:APC complex
- ESPL1:PTTG1 complex -> PTTG1 {Ub} (catalysed by CDC20:APC complex)
- PTTG1 {Ub} -> Ubiquitin-mediated degradation
- SMC1A:SMC3:RAD21:STAG1 complex -> Separation of sister chromatids
- ESPL1 -> ESPL1 (catalysed by CDC20:APC complex)
- ESPL1 modifies RAD21

Gene products (14): MAD1L1, ESPL1, CDC20, SMC1A, MAD2L1, BUB1, BUB1B, BUB3, CENPE, APC, PTTG1, SMC3, RAD21, STAG1

Diagram labels: Anaphase; Chromosomes separate; Spindle checkpoint ON; Spindle checkpoint OFF
References:
- Pino MS et al. (2010) The chromosomal instability pathway in colon cancer. Gastroenterology. PMID 20420946